UDP-N-acetyl-alpha-D-glucosamine biosynthesis in Pseudomonas sihuiensis

Class: Nucleotide-sugar biosynthesis. Proteins placed by automatic annotation (unreviewed entries).

Sub-pathway: UDP-N-acetyl-alpha-D-glucosamine from N-acetyl-alpha-D-glucosamine 1-phosphate
Step 1 of 1: UDP-N-acetylglucosamine diphosphorylase (EC 2.7.7.23); glucosamine-1-phosphate N-acetyltransferase (EC 2.3.1.157). Genes: glmU (SAMN05216363_3908, A0A1H2MRD3)
  N-acetyl-alpha-D-glucosamine 1-phosphate + UTP + H(+) = UDP-N-acetyl-alpha-D-glucosamine + diphosphate [RHEA:13509]
  alpha-D-glucosamine 1-phosphate + acetyl-CoA = N-acetyl-alpha-D-glucosamine 1-phosphate + CoA + H(+) [RHEA:13725]
